Thymidylate biosynthesis in Xenorhabdus nematophila AN61

Genome GCF_000953355.1 (Gammaproteobacteria); 4 of 7 orthologous groups present.

- Dcd, dCTP deaminase (COG0717; EC 3.5.4.13): XNC2_RS06435 (WP_010846850.1, 193 aa)
  dCTP + H2O + H(+) = dUTP + NH4(+)
- Dut, dUTP pyrophosphatase (dUTPase) (COG0756; EC 3.6.1.23): XNC2_RS00790 (WP_013183139.1, 152 aa)
  dUTP + H2O = dUMP + diphosphate + H(+)
- ThyA, Thymidylate synthase (COG0207; EC 2.1.1.45): XNC2_RS17150 (WP_013185453.1, 264 aa)
  dUMP + (6R)-5,10-methylene-5,6,7,8-tetrahydrofolate = 7,8-dihydrofolate + dTMP
- Tmk, Thymidylate kinase (COG0125; EC 2.7.4.9): XNC2_RS11420 (WP_010846685.1, 209 aa)
  dTMP + ATP = dTDP + ADP
Not found in this genome: NrdD (COG1328), Dut2 (COG4508), ThyX (COG1351)
